# Biotin metabolism - Thermococcus kodakarensis
KEGG pathway tko00780
Organism: Thermococcus kodakarensis (Prokaryotes > Archaea > Methanobacteriota > Thermococcus)
Genes are placed on KEGG's reference pathway by orthology. The organism may not use every step.
Class: Metabolism > Metabolism of cofactors and vitamins

Biotin (vitamin H or vitamin B7) is the essential cofactor of biotin-dependent carboxylases, such as pyruvate carboxylase and acetyl-CoA carboxylase. Mammals cannot synthesize biotin, while in bacteria, fungi, and plants it is synthesized from pimelate thioester through different pathways. In E. coli and many organisms, pimelate thioester is derived from malonyl-ACP. The pathway starts with the methylation to malonyl-ACP methyl ester, followed by the fatty acid chain elongation cycle to form pimeloyl-ACP methyl ester, which is then demethylated to form pimeloyl-ACP. Pimeloyl-ACP is converted to biotin through the final four steps in the biotin bicyclic ring assembly, which are conserved among biotin-producing organisms. In B. subtilis, biotin is derived from pimeloyl-ACP formed by oxidative cleavage of long-chain acyl-ACPs. Some bacteria synthesize biotin from pimeloyl-CoA derived from pimelate. Biotin is covalently attached to biotin-dependent carboxylase by biotin protein ligase, also known as holocarboxylase synthase in mammals, to form an active holocarboxylase. After degradation of the biotinylated carboxylase into biocytin, it is further degraded by biotinidase to release free biotin, which is recycled in holocarboxylase synthesis. Biotin is catabolized by beta-oxidation of the valeric acid side chain or oxidation of sulfur in the heterocyclic ring.

Reactions:
- 3-Ketoglutaryl-[acp] methyl ester => 3-Hydroxyglutaryl-[acp] methyl ester. 3-Ketoglutaryl-[acp] methyl ester + NADPH + H+ <=> 3-Hydroxyglutaryl-[acp] methyl ester + NADP+ (R10116, EC 1.1.1.100). Catalysed by 3-oxoacyl-[acyl-carrier protein] reductase: TK0736.
- 3-Ketopimeloyl-[acp] methyl ester => 3-Hydroxypimeloyl-[acp] methyl ester. 3-Ketopimeloyl-[acp] methyl ester + NADPH + H+ <=> 3-Hydroxypimeloyl-[acp] methyl ester + NADP+ (R10120, EC 1.1.1.100). Catalysed by 3-oxoacyl-[acyl-carrier protein] reductase: TK0736.
- Biotin => Biotinyl-5'-AMP. ATP + Biotin <=> Diphosphate + Biotinyl-5'-AMP (R01074, EC 6.3.4.15). Catalysed by BirA family transcriptional regulator, biotin operon repressor / biotin---[acetyl-CoA-carboxylase] ligase: TK0987, TK0747.
- Biotinyl-5'-AMP => Holo-[carboxylase]. Biotinyl-5'-AMP + Apo-[carboxylase] <=> AMP + Holo-[carboxylase] (R05145, EC 6.3.4.15). Catalysed by BirA family transcriptional regulator, biotin operon repressor / biotin---[acetyl-CoA-carboxylase] ligase: TK0987, TK0747.
